Pathway: Ribosome biogenesis in eukaryotes - Lycorma delicatula (spotted lanternfly)
KEGG pathway lda03008
Organism: Lycorma delicatula (spotted lanternfly) (Eukaryotes > Animals > Insects > other Insecta)
The steps and any description are KEGG's general ones. This genome's genes are matched to them by orthology.
Only part of this genome's gene assignments is listed here.
Class: Genetic Information Processing > Translation

Ribosomes are the cellular factories responsible for making proteins. In eukaryotes, ribosome biogenesis involves the production and correct assembly of four rRNAs and about 80 ribosomal proteins. It requires hundreds of factors not present in the mature particle. In the absence of these proteins, ribosome biogenesis is stalled and cell growth is terminated even under optimal growth conditions. The primary pre-rRNA transcript is assembled into the 90S pre-ribosome, which contains both 40S and 60S assembly factors. Within this complex, the pre-rRNA is cleaved. pre-60S ribosomes are subjected to several sequential processing steps in the nucleoplasm involving numerous assembly intermediates before it is exported to the cytoplasm and matured into the 60S ribosomal subunit. The pre-40S ribosome is matured to the small ribosomal subunit in the cytoplasm by cleavage.

## Genes
- Pop1 (142326177): ribonuclease P/MRP protein subunit POP1 [K01164; EC 3.1.26.5]
- 142318643: large subunit 28S/25S ribosomal RNA [K01982]
- 142318662: 5.8S ribosomal RNA [K01986]
- eIF6 (142319391): translation initiation factor 6 [K03264]
- Pop5 (142324253): ribonuclease P/MRP protein subunit POP5 [K03537; EC 3.1.26.5]
- Pop4 (142324242): ribonuclease P protein subunit POP4 [K03538; EC 3.1.26.5]
- drosha (142330088): (RefSeq) ribonuclease 3 drosha [K03685; EC 3.1.26.3]
- Non1 (142323452): nucleolar GTP-binding protein [K06943]
- 142330249: nucleolar GTP-binding protein [K06943]
- RIOK1 (142326360): RIO kinase 1 [K07178; EC 2.7.11.1]
- RIOK2 (142326244): RIO kinase 2 [K07179; EC 2.7.11.1]
- Nmd3 (142317844): 60S ribosomal export protein NMD3 [K07562]
- Ran (142324211): (RefSeq) RAN, member RAS oncogene family [K07936]
- 142327013: RNA 3'-terminal phosphate cyclase-like protein isoform X1 [K11108]
- 142327020: putative RNA 3'-terminal phosphate cyclase-like protein [K11108]
- 142328684: putative RNA 3'-terminal phosphate cyclase-like protein isoform X1 [K11108]
- NHP2 (142317315): H/ACA ribonucleoprotein complex subunit 2 [K11129]
- Nop60B (142319725): H/ACA ribonucleoprotein complex subunit 4 [K11131; EC 5.4.99.-]
- 142319692: RNA-binding protein NOB1 [K11883]
- pcm (142318809): (RefSeq) 5'-3' exoribonuclease pacman isoform X1 [K12618; EC 3.1.13.-]
- Rat1 (142325095): (RefSeq) 5'-3' exoribonuclease 2 Rat1 isoform X1 [K12619; EC 3.1.13.-]
- hoip (142326362): U4/U6 small nuclear ribonucleoprotein SNU13 [K12845]
- 142327702: putative oligoribonuclease isoform X1 [K13288; EC 3.1.-.-]
- 142330836: nuclear RNA export factor 1-like isoform X1 [K14284]
- Nxt1 (142328632): (RefSeq) NTF2-related export protein 1 [K14285]
- emb (142326784): (RefSeq) exportin-1 emb [K14290]
- Rpp25 (142333879): ribonucleases P/MRP protein subunit RPP25 [K14525; EC 3.1.26.5]
- 142318834: ribonuclease P/MRP protein subunit RPP20 [K14527; EC 3.1.26.5]
- 142332926: ribosome assembly protein 1 [K14536; EC 3.6.5.-]
- Ns2 (142333988): nuclear GTP-binding protein [K14537]
- Ns1 (142330968): nuclear GTP-binding protein [K14538]
- Ns3 (142320612): large subunit GTPase 1 [K14539; EC 3.6.1.-]
- Mat89Ba (142323806): U3 small nucleolar RNA-associated protein 22 [K14544]
- 142326364: ribosomal RNA-processing protein 7 [K14545]
- 142318769: U3 small nucleolar RNA-associated protein 5 [K14546]
- l(3)72Dn (142326182): U3 small nucleolar RNA-associated protein 4 [K14548]
- 142328999: U3 small nucleolar RNA-associated protein 15 [K14549]
- l(2)05287 (142333818): NET1-associated nuclear protein 1 (U3 small nucleolar RNA-associated protein 17) [K14552]
- wcd (142329326): U3 small nucleolar RNA-associated protein 18 [K14553]
- 142329214: U3 small nucleolar RNA-associated protein 21 [K14554]
- 142330157: transducin beta-like protein 3 [K14555]
- 142331596: uncharacterized protein LOC142331596 isoform X1 [K14555]
- 142321682: U3 small nucleolar RNA-associated protein 12 [K14556]
- 142321878: U3 small nucleolar RNA-associated protein MPP10 [K14559]
- 142327834: U3 small nucleolar ribonucleoprotein protein IMP3 [K14560]
- 142332909: U3 small nucleolar ribonucleoprotein protein IMP4 [K14561]
- Fib (142319003): rRNA 2'-O-methyltransferase fibrillarin [K14563; EC 2.1.1.-]
- Nop56 (142328742): nucleolar protein 56 [K14564]
- nop5 (142328848): nucleolar protein 58 [K14565]
- Bka (142326166): U3 small nucleolar RNA-associated protein 24 [K14566]
- 142333571: U3 small nucleolar RNA-associated protein 14 [K14567]
- 142330840: ribosome biogenesis protein BMS1 [K14569]
- Rexo5 (142327129): RNA exonuclease 5 isoform X1 [K14570; EC 3.1.-.-]
- smid (142329314): ribosome biogenesis ATPase [K14571]
- 142331549: midasin [K14572]
- 142325282: nucleolar protein 4 [K14573]
- Sbds (142324003): ribosome maturation protein SDO1 [K14574]
- 142328958: ATPase family gene 2 protein homolog A [K14575]
- Ak6 (142320912): adenylate kinase [K18532; EC 2.7.4.3]
